Thiamine diphosphate biosynthesis in Flexistipes sinusarabici DSM 4947

Class: Cofactor biosynthesis. Proteins placed by automatic annotation (unreviewed entries).

Sub-pathway: thiamine phosphate from 4-amino-2-methyl-5-diphosphomethylpyrimidine and 4-methyl-5-(2-phosphoethyl)-thiazole
Step 1 of 1: thiamine phosphate synthase (EC 2.5.1.3). Genes: thiE (Flexsi_0035, F8E6U7)
  2-[(2R,5Z)-2-carboxy-4-methylthiazol-5(2H)-ylidene]ethyl phosphate + 4-amino-2-methyl-5-(diphosphooxymethyl)pyrimidine + 2 H(+) = thiamine phosphate + CO2 + diphosphate [RHEA:47844]
  4-methyl-5-(2-phosphooxyethyl)-thiazole + 4-amino-2-methyl-5-(diphosphooxymethyl)pyrimidine + H(+) = thiamine phosphate + diphosphate [RHEA:22328]
  2-(2-carboxy-4-methylthiazol-5-yl)ethyl phosphate + 4-amino-2-methyl-5-(diphosphooxymethyl)pyrimidine + 2 H(+) = thiamine phosphate + CO2 + diphosphate [RHEA:47848]

Sub-pathway: thiamine diphosphate from thiamine phosphate
Step 1 of 1: thiamine-phosphate kinase (EC 2.7.4.16). Genes: thiL (Flexsi_0036, F8E6U8)
  thiamine phosphate + ATP = thiamine diphosphate + ADP [RHEA:15913]

Not placed at a step:
Member: tRNA uracil 4-sulfurtransferase (EC 2.8.1.4). Genes: thiI (Flexsi_1791, F8EA18)
  [ThiI sulfur-carrier protein]-S-sulfanyl-L-cysteine + a uridine in tRNA + 2 reduced [2Fe-2S]-[ferredoxin] + ATP + H(+) = [ThiI sulfur-carrier protein]-L-cysteine + a 4-thiouridine in tRNA + 2 oxidized [2Fe-2S]-[ferredoxin] + AMP + diphosphate [RHEA:24176]
  [ThiS sulfur-carrier protein]-C-terminal Gly-Gly-AMP + S-sulfanyl-L-cysteinyl-[cysteine desulfurase] + AH2 = [ThiS sulfur-carrier protein]-C-terminal-Gly-aminoethanethioate + L-cysteinyl-[cysteine desulfurase] + A + AMP + 2 H(+) [RHEA:43340]
Member: phosphomethylpyrimidine synthase (EC 4.1.99.17). Genes: thiC (Flexsi_0034, F8E6U6)
  5-amino-1-(5-phospho-beta-D-ribosyl)imidazole + S-adenosyl-L-methionine = 4-amino-2-methyl-5-(phosphooxymethyl)pyrimidine + CO + 5'-deoxyadenosine + formate + L-methionine + 3 H(+) [RHEA:24840]
Member: thiazole synthase (EC 2.8.1.10). Genes: thiG (Flexsi_1763, F8E9Z2)
  [ThiS sulfur-carrier protein]-C-terminal-Gly-aminoethanethioate + 2-iminoacetate + 1-deoxy-D-xylulose 5-phosphate = [ThiS sulfur-carrier protein]-C-terminal Gly-Gly + 2-[(2R,5Z)-2-carboxy-4-methylthiazol-5(2H)-ylidene]ethyl phosphate + 2 H2O + H(+) [RHEA:26297]
